Ascorbate and aldarate metabolism - Limnobaculum zhutongyuii
KEGG pathway prag00053
Organism: Limnobaculum zhutongyuii (Prokaryotes > Bacteria > Enterobacteria > Limnobaculum)
Derived from the reference map by orthology, which does not show that the pathway is active here.
Class: Metabolism > Carbohydrate metabolism

Ascorbate degradation, ascorbate => D-xylulose-5P (module M00550, complete in this genome):
1) Ascorbate => L-Ascorbate 6-phosphate. Protein N(pi)-phospho-L-histidine + Ascorbate <=> Protein histidine + L-Ascorbate 6-phosphate (R07671, EC 2.7.1.194). Catalysed by ascorbate PTS system EIIA or EIIAB component: ulaC (EKN56_02390); ascorbate PTS system EIIB component: ulaB (EKN56_02385); ascorbate PTS system EIIC component: ulaA (EKN56_02380).
2) L-Ascorbate 6-phosphate => 3-Dehydro-L-gulonate 6-phosphate. L-Ascorbate 6-phosphate + H2O <=> 3-Dehydro-L-gulonate 6-phosphate (R07677, EC 3.1.1.-). Catalysed by L-ascorbate 6-phosphate lactonase: EKN56_02375.
3) 3-Dehydro-L-gulonate 6-phosphate => L-Xylulose 5-phosphate. 3-Dehydro-L-gulonate 6-phosphate + H+ <=> L-Xylulose 5-phosphate + CO2 (R07125, EC 4.1.1.85). Catalysed by 3-dehydro-L-gulonate-6-phosphate decarboxylase: EKN56_02395.
4) L-Xylulose 5-phosphate => L-Ribulose 5-phosphate. L-Ribulose 5-phosphate <=> L-Xylulose 5-phosphate (R03244, EC 5.1.3.22). Catalysed by L-ribulose-5-phosphate 3-epimerase: EKN56_02400.
5) L-Ribulose 5-phosphate <=> D-Xylulose 5-phosphate (R05850, EC 5.1.3.4). Catalysed by L-ribulose-5-phosphate 4-epimerase: EKN56_02405, araD (EKN56_04605).

UDP-GlcA/GalA biosynthesis, UDP-Glc => UDP-GlcA => UDP-GalA (module M00999, complete in this genome):
1) UDP-glucose => UDP-glucuronate. UDP-glucose + H2O + 2 NAD+ <=> UDP-glucuronate + 2 NADH + 2 H+ (R00286, EC 1.1.1.22). Catalysed by UDPglucose 6-dehydrogenase: EKN56_06525.
2) UDP-glucuronate <=> UDP-D-galacturonate (R01385, EC 5.1.3.6). Catalysed by UDP-glucuronate 4-epimerase: EKN56_06530.

Further reactions:
- D-Glucuronolactone <=> D-Glucarate. D-Glucuronolactone + NAD+ + 2 H2O <=> D-Glucarate + NADH + H+ (R02957, EC 1.2.1.3). Catalysed by aldehyde dehydrogenase (NAD+): EKN56_14825.
- D-Glucarate <=> 5-Dehydro-4-deoxy-D-glucarate. D-Glucarate <=> 5-Dehydro-4-deoxy-D-glucarate + H2O (R02752, EC 4.2.1.40). Catalysed by glucarate dehydratase: gudD (EKN56_13435).
- 2,5-Dioxopentanoate <=> 2-Oxoglutarate. 2,5-Dioxopentanoate + NADP+ + H2O <=> 2-Oxoglutarate + NADPH + H+ (R00264, EC 1.2.1.3). Catalysed by aldehyde dehydrogenase (NAD+): EKN56_14825.
- 5-Dehydro-4-deoxy-D-glucarate <=> 2-Hydroxy-3-oxopropanoate + Pyruvate. 5-Dehydro-4-deoxy-D-glucarate <=> Pyruvate + 2-Hydroxy-3-oxopropanoate (R02754, EC 4.1.2.20). Catalysed by 2-dehydro-3-deoxyglucarate aldolase: garL (EKN56_13430).
- 2-Hydroxy-3-oxopropanoate + Pyruvate <=> 2-Dehydro-3-deoxy-D-glucarate (R03277, EC 4.1.2.20). Catalysed by 2-dehydro-3-deoxyglucarate aldolase: garL.
- D-Glucarate <=> 2-Dehydro-3-deoxy-D-glucarate. D-Glucarate <=> 2-Dehydro-3-deoxy-D-glucarate + H2O (R08056, EC 4.2.1.40). Catalysed by glucarate dehydratase: gudD.
- 2-Dehydro-3-deoxy-L-arabinonate <=> 2,5-Dioxopentanoate. 2-Dehydro-3-deoxy-L-arabinonate <=> 2,5-Dioxopentanoate + H2O (R02278, EC 4.2.1.43). Catalysed by 2-keto-3-deoxy-L-arabinonate dehydratase: EKN56_20130.
- D-Galactarate <=> 5-Dehydro-4-deoxy-D-glucarate. D-Galactarate <=> 5-Dehydro-4-deoxy-D-glucarate + H2O (R05608, EC 4.2.1.42). Catalysed by galactarate dehydratase: garD (EKN56_13450).

Modules complete in this genome:
- Ascorbate degradation, ascorbate => D-xylulose-5P (M00550)
- UDP-GlcA/GalA biosynthesis, UDP-Glc => UDP-GlcA => UDP-GalA (M00999)
